L-isoleucine biosynthesis in Marinomonas aquimarina

Class: Amino-acid biosynthesis. Proteins placed by automatic annotation (unreviewed entries).

Sub-pathway: 2-oxobutanoate from L-threonine
Step 1 of 1: threonine ammonia-lyase (EC 4.3.1.19). Genes: ilvA (MAQ5080_02340, A0A1A8TGV7)
  L-threonine = 2-oxobutanoate + NH4(+) [RHEA:22108]

Sub-pathway: L-isoleucine from 2-oxobutanoate
Step 1 of 4: acetolactate synthase (EC 2.2.1.6). Genes: ilvH (MAQ5080_00011, A0A1A8T0B9), ilvI (MAQ5080_00012, A0A1A8T124)
  2 pyruvate + H(+) = (2S)-2-acetolactate + CO2 [RHEA:25249]
Step 2 of 4: ketol-acid reductoisomerase (NADP(+)) (EC 1.1.1.86); ketol-acid reductoisomerase [NAD(P)(+)] (EC 1.1.1.383). Genes: ilvC (MAQ5080_01272, A0A1A8T8N8)
  (2R)-2,3-dihydroxy-3-methylbutanoate + NADP(+) = (2S)-2-acetolactate + NADPH + H(+) [RHEA:22068]
  (2R,3R)-2,3-dihydroxy-3-methylpentanoate + NADP(+) = (S)-2-ethyl-2-hydroxy-3-oxobutanoate + NADPH + H(+) [RHEA:13493]
Step 3 of 4: dihydroxy-acid dehydratase (EC 4.2.1.9). Genes: ilvD (MAQ5080_02809, A0A1A8TMT2)
  (2R,3R)-2,3-dihydroxy-3-methylpentanoate = (S)-3-methyl-2-oxopentanoate + H2O [RHEA:27694]
  (2R)-2,3-dihydroxy-3-methylbutanoate = 3-methyl-2-oxobutanoate + H2O [RHEA:24809]
Step 4 of 4: branched-chain-amino-acid transaminase (EC 2.6.1.42). Genes: ilvK (MAQ5080_02991, A0A1A8TNM7)
  L-leucine + 2-oxoglutarate = 4-methyl-2-oxopentanoate + L-glutamate [RHEA:18321]
  L-valine + 2-oxoglutarate = 3-methyl-2-oxobutanoate + L-glutamate [RHEA:24813]
  L-isoleucine + 2-oxoglutarate = (S)-3-methyl-2-oxopentanoate + L-glutamate [RHEA:24801]
